A KEGG organism pathway
Organism: Tritonibacter mobilis (Prokaryotes > Bacteria > Alphaproteobacteria > Tritonibacter)
Genes are placed on KEGG's reference pathway by orthology. The organism may not use every step.

Reactions:
* 3-[(3aS,4S,5R,7aS)-5-Hydroxy-7a-methyl-1-oxooctahydro-1H-inden-4-yl]-3-oxopropanoyl-CoA => Acetyl-CoA + (3aS,4S,5R,7aS)-5-Hydroxy-7a-methyl-1-oxooctahydro-1H-indene-4-carboxyl-CoA. 3-[(3aS,4S,5R,7aS)-5-Hydroxy-7a-methyl-1-oxooctahydro-1H-inden-4-yl]-3-oxopropanoyl-CoA + CoA <=> (3aS,4S,5R,7aS)-5-Hydroxy-7a-methyl-1-oxooctahydro-1H-indene-4-carboxyl-CoA + Acetyl-CoA (R13479, EC 2.3.1.16). Catalysed by acetyl-CoA acyltransferase: K529_001570.
* 9-Carboxy-6-methyl-3,7-dioxononanoyl-CoA => Acetyl-CoA + 7-Carboxy-4-methyl-5-oxoheptanoyl-CoA. 9-Carboxy-6-methyl-3,7-dioxononanoyl-CoA + CoA <=> 7-Carboxy-4-methyl-5-oxoheptanoyl-CoA + Acetyl-CoA (R13483, EC 2.3.1.16). Catalysed by acetyl-CoA acyltransferase: K529_001570.
* (25R)-3-Oxocholest-4-en-26-oyl-CoA <=> (25S)-3-Oxocholest-4-en-26-oyl-CoA (R13462, EC 5.1.99.4). Catalysed by alpha-methylacyl-CoA racemase: K529_012110.
* 3,24-Dioxocholest-4-en-26-oyl-CoA => Propanoyl-CoA + 3-Oxochol-4-en-24-oyl-CoA. 3,24-Dioxocholest-4-en-26-oyl-CoA + CoA <=> 3-Oxochol-4-en-24-oyl-CoA + Propanoyl-CoA (R13467, EC 2.3.1.16). Catalysed by acetyl-CoA acyltransferase: K529_001570.
* 3,22-Dioxochol-4-en-24-oyl-CoA => Acetyl-CoA + 3-Oxopregnene-20-carboxyl-CoA. 3,22-Dioxochol-4-en-24-oyl-CoA + CoA <=> 3-Oxopregnene-20-carboxyl-CoA + Acetyl-CoA (R13471, EC 2.3.1.16). Catalysed by acetyl-CoA acyltransferase: K529_001570.

This pathway is Steroid degradation - Tritonibacter mobilis.
KEGG pathway rmb00984
Class: Metabolism > Xenobiotics biodegradation and metabolism
